Glycine, serine and threonine metabolism - Weissella cibaria
KEGG pathway wcb00260
Organism: Weissella cibaria (Prokaryotes > Bacteria > Bacilli > Weissella)
Derived from the reference map by orthology, which does not show that the pathway is active here.
Class: Metabolism > Amino acid metabolism

Serine is derived from 3-phospho-D-glycerate, an intermediate of glycolysis, and glycine is derived from serine. Threonine is an essential amino acid, which animals cannot synthesize. In bacteria and plants, threonine is derived from aspartate.

## Threonine biosynthesis, aspartate => homoserine => threonine (module M00018, partly present)
Step 1: L-Aspartate => 4-Phospho-L-aspartate. ATP + L-Aspartate <=> ADP + 4-Phospho-L-aspartate (R00480, EC 2.7.2.4). Catalysed by aspartate kinase: AO080_09865.
Step 2: 4-Phospho-L-aspartate => L-Aspartate 4-semialdehyde. L-Aspartate 4-semialdehyde + Orthophosphate + NADP+ <=> 4-Phospho-L-aspartate + NADPH + H+ (R02291, EC 1.2.1.11). Catalysed by aspartate-semialdehyde dehydrogenase: AO080_09825.
Step 3: L-Aspartate 4-semialdehyde <=> L-Homoserine. L-Homoserine + NAD+ <=> L-Aspartate 4-semialdehyde + NADH + H+ (R01773, EC 1.1.1.3). Catalysed by homoserine dehydrogenase: AO080_10745. Alternatively: L-Homoserine + NADP+ <=> L-Aspartate 4-semialdehyde + NADPH + H+ (R01775, EC 1.1.1.3). Catalysed by homoserine dehydrogenase: AO080_10745.
Step 4: L-Homoserine => O-Phospho-L-homoserine. ATP + L-Homoserine <=> ADP + O-Phospho-L-homoserine (R01771, EC 2.7.1.39). Catalysed by homoserine kinase: AO080_09880.
Step 5: O-Phospho-L-homoserine => L-Threonine. Reaction R01466. No gene is listed for this step.

## Further reactions
* Glycine <=> L-Serine. 5,10-Methylenetetrahydrofolate + Glycine + H2O <=> Tetrahydrofolate + L-Serine (R00945, EC 2.1.2.1). Catalysed by glycine hydroxymethyltransferase: glyA (AO080_03385).
* D-Glycerate => 2-Phospho-D-glycerate. D-Glycerate + ATP <=> 2-Phospho-D-glycerate + ADP (R08572, EC 2.7.1.165). Catalysed by glycerate 2-kinase: AO080_06990.
* 2-Phospho-D-glycerate <=> 3-Phospho-D-glycerate (R01518, EC 5.4.2.11). Catalysed by 2,3-bisphosphoglycerate-dependent phosphoglycerate mutase: gpmA (AO080_00365).

## Compounds on the reference map, across all species
CO2; Ammonia; Pyruvate; Glycine; Glyoxylate; L-Aspartate; L-Serine; L-Tryptophan; L-Cysteine; Tetrahydrofolate; 2-Oxobutanoate; Choline; 5,10-Methylenetetrahydrofolate; Hydroxypyruvate; L-Threonine; 3-Phospho-D-glycerate; Sarcosine; D-Glycerate; L-Homoserine; Creatine; 5-Aminolevulinate; L-Aspartate 4-semialdehyde; Methylglyoxal; Betaine aldehyde; Guanidinoacetate; 2-Phospho-D-glycerate; Betaine; D-Serine; 1,3-Diaminopropane; O-Phospho-L-serine; N,N-Dimethylglycine; O-Phospho-L-homoserine; [Protein]-S8-aminomethyldihydrolipoyllysine; Aminoacetone; Lipoylprotein; L-Cystathionine; Phosphatidylserine; Dihydrolipoylprotein; 4-Phospho-L-aspartate; (R)-1-Aminopropan-2-ol; 3-Phosphonooxypyruvate; L-2,4-Diaminobutanoate; L-2-Amino-3-oxobutanoic acid; L-Allothreonine; Ectoine; N(gamma)-Acetyldiaminobutyrate; 5-Hydroxyectoine; N(alpha)-Acetyl-L-2,4-diaminobutyrate

## Related pathways
* Glycolysis / Gluconeogenesis; Citrate cycle (TCA cycle); Purine metabolism; Alanine, aspartate and glutamate metabolism; Cysteine and methionine metabolism; Valine, leucine and isoleucine biosynthesis; Lysine biosynthesis; Arginine and proline metabolism; Cyanoamino acid metabolism; D-Amino acid metabolism; Glycerophospholipid metabolism; Pyruvate metabolism; Glyoxylate and dicarboxylate metabolism; Propanoate metabolism; Methane metabolism; Sulfur metabolism
